Organism: Gloeobacter kilaueensis JS1. Proteins placed by automatic annotation (unreviewed entries).

Member: ferredoxin:protochlorophyllide reductase (ATP-dependent) (EC 1.3.7.7). Genes: chlB (GKIL_1146, U5QEL7)
  chlorophyllide a + oxidized 2[4Fe-4S]-[ferredoxin] + 2 ADP + 2 phosphate = protochlorophyllide a + reduced 2[4Fe-4S]-[ferredoxin] + 2 ATP + 2 H2O [RHEA:28202]

Pathway: bacteriochlorophyll biosynthesis (porphyrin-containing compound metabolism) in Gloeobacter kilaueensis JS1.
